Teichoic acid biosynthesis - Exiguobacterium marinum
KEGG pathway emm00552
Organism: Exiguobacterium marinum (Prokaryotes > Bacteria > Bacilli > Exiguobacterium)
Derived from the reference map by orthology, which does not show that the pathway is active here.
Class: Metabolism > Glycan biosynthesis and metabolism

[Reactions]
di-trans,poly-cis-Undecaprenyl diphosphate => di-trans,poly-cis-Undecaprenyl phosphate. di-trans,poly-cis-Undecaprenyl diphosphate + H2O <=> di-trans,poly-cis-Undecaprenyl phosphate + Orthophosphate (R05627, EC 3.6.1.27). Catalysed by undecaprenyl-diphosphatase: PTI97_10635.
UDP-N-acetyl-D-glucosamine + di-trans,poly-cis-Undecaprenyl phosphate => N-Acetyl-alpha-D-glucosaminyl-diphospho-ditrans,octacis-undecaprenol. UDP-N-acetyl-D-glucosamine + di-trans,poly-cis-Undecaprenyl phosphate <=> N-Acetyl-alpha-D-glucosaminyl-diphospho-ditrans,octacis-undecaprenol + UMP (R12859, EC 2.7.8.33). Catalysed by UDP-GlcNAc:undecaprenyl-phosphate/decaprenyl-phosphate GlcNAc-1-phosphate transferase: PTI97_10345.
UDP-N-acetyl-alpha-D-glucosamine => UDP-2-acetamido-4-dehydro-2,6-dideoxyglucose. UDP-N-acetyl-alpha-D-glucosamine <=> UDP-2-acetamido-4-dehydro-2,6-dideoxyglucose + H2O (R10266, EC 4.2.1.135). Catalysed by UDP-N-acetylglucosamine 4,6-dehydratase: PTI97_12310.
Phosphatidylglycerol + Glc2-DAG => GroP-Glc2DAG. Phosphatidylglycerol + Glc2-DAG <=> 1,2-Diacyl-sn-glycerol + GroP-Glc2DAG (R12900, EC 2.7.8.20). Catalysed by lipoteichoic acid synthase: PTI97_08455, PTI97_13280.
Phosphatidylglycerol + GroP-Glc2DAG => Polyglycerolphosphate lipoteichoic acid. n Phosphatidylglycerol + GroP-Glc2DAG <=> n 1,2-Diacyl-sn-glycerol + Polyglycerolphosphate lipoteichoic acid (R12901). Catalysed by lipoteichoic acid synthase: PTI97_08455, PTI97_13280.
Phosphatidylglycerol + GroP-Gal-Glc-DAG => Polyglycerolphosphate lipoteichoic acid. n Phosphatidylglycerol + GroP-Gal-Glc-DAG <=> n 1,2-Diacyl-sn-glycerol + Polyglycerolphosphate lipoteichoic acid (R12813). Catalysed by lipoteichoic acid synthase: PTI97_08455, PTI97_13280.

[Other genes on the map]
PTI97_02275: LCP family protein [K01005; EC 2.7.8.-]
PTI97_02570: LCP family protein [K01005; EC 2.7.8.-]
PTI97_10340: LCP family protein [K01005; EC 2.7.8.-]
PTI97_11565: LCP family protein [K01005; EC 2.7.8.-]
